Organism: Mycena indigotica. Proteins placed by automatic annotation (unreviewed entries).

Sub-pathway: acetyl-CoA from acetate
Step 1 of 2: acetate kinase (EC 2.7.2.1). Genes: MIND_00222200 (A0A8H6WH39)
  acetate + ATP = acetyl phosphate + ADP [RHEA:11352]

Pathway: acetyl-CoA biosynthesis (metabolic intermediate biosynthesis) in Mycena indigotica.
